# Ubiquinone and other terpenoid-quinone biosynthesis - Yersinia aldovae
KEGG pathway yal00130
Organism: Yersinia aldovae (Prokaryotes > Bacteria > Enterobacteria > Yersinia)
Genes are placed on KEGG's reference pathway by orthology. The organism may not use every step.
Class: Metabolism > Metabolism of cofactors and vitamins

Ubiquinone (UQ), also called coenzyme Q, and plastoquinone (PQ) are electron carriers in oxidative phosphorylation and photosynthesis, respectively. The quinoid nucleus of ubiquinone is derived from the shikimate pathway; 4-hydroxybenzoate is directly formed from chorismate in bacteria, while it can be formed from either chorismate or tyrosine in yeast. The following biosynthesis of terpenoid moiety involves reactions of prenylation, decarboxylation, and three hydroxylations alternating with three methylations. The order of these reactions are somewhat different between bacteria and yeast. Phylloquinone (vitamin K1), menaquinone (vitamin K2), and tocopherol (vitamin E) are fat-soluble vitamins. Phylloquinone is a compound present in all photosynthetic plants serving as a cofactor for photosystem I-mediated electron transport. Menaquinone is an obligatory component of the electron-transfer pathway in bacteria.

Menaquinone biosynthesis, chorismate (+ polyprenyl-PP) => menaquinol (module M00116, complete in this genome)
1) Chorismate <=> Isochorismate (R01717, EC 5.4.4.2). Catalysed by menaquinone-specific isochorismate synthase: menF (AT01_1166).
2) Isochorismate => 2-Succinyl-5-enolpyruvyl-6-hydroxy-3-cyclohexene-1-carboxylate. Isochorismate + 2-Oxoglutarate <=> 2-Succinyl-5-enolpyruvyl-6-hydroxy-3-cyclohexene-1-carboxylate + CO2 (R08165, EC 2.2.1.9). Catalysed by 2-succinyl-5-enolpyruvyl-6-hydroxy-3-cyclohexene-1-carboxylate synthase: menD (AT01_1165).
3) 2-Succinyl-5-enolpyruvyl-6-hydroxy-3-cyclohexene-1-carboxylate => (1R,6R)-6-Hydroxy-2-succinylcyclohexa-2,4-diene-1-carboxylate. 2-Succinyl-5-enolpyruvyl-6-hydroxy-3-cyclohexene-1-carboxylate <=> (1R,6R)-6-Hydroxy-2-succinylcyclohexa-2,4-diene-1-carboxylate + Pyruvate (R08166, EC 4.2.99.20). Catalysed by 2-succinyl-6-hydroxy-2,4-cyclohexadiene-1-carboxylate synthase: menH (AT01_1164).
4) (1R,6R)-6-Hydroxy-2-succinylcyclohexa-2,4-diene-1-carboxylate => 2-Succinylbenzoate. 2-Succinylbenzoate + H2O <=> (1R,6R)-6-Hydroxy-2-succinylcyclohexa-2,4-diene-1-carboxylate (R04031, EC 4.2.1.113). Catalysed by o-succinylbenzoate synthase: menC (AT01_1162).
5) 2-Succinylbenzoate => 2-Succinylbenzoyl-CoA. ATP + 2-Succinylbenzoate + CoA <=> AMP + Diphosphate + 2-Succinylbenzoyl-CoA (R04030, EC 6.2.1.26). Catalysed by o-succinylbenzoate---CoA ligase: menE (AT01_1161).
6) 2-Succinylbenzoyl-CoA <=> 1,4-Dihydroxy-2-naphthoyl-CoA. 2-Succinylbenzoyl-CoA <=> 1,4-Dihydroxy-2-naphthoyl-CoA + H2O (R07263, EC 4.1.3.36). Catalysed by naphthoate synthase: menB (AT01_1163).
7) 1,4-Dihydroxy-2-naphthoyl-CoA => 1,4-Dihydroxy-2-naphthoate. 1,4-Dihydroxy-2-naphthoyl-CoA + H2O <=> 1,4-Dihydroxy-2-naphthoate + CoA (R07262, EC 3.1.2.28). Catalysed by 1,4-dihydroxy-2-naphthoyl-CoA hydrolase: AT01_278.
8) 1,4-Dihydroxy-2-naphthoate + all-trans-Polyprenyl diphosphate => Demethylmenaquinol. all-trans-Polyprenyl diphosphate + 1,4-Dihydroxy-2-naphthoate <=> Demethylmenaquinol + Diphosphate + CO2 (R10757, EC 2.5.1.74). Catalysed by 1,4-dihydroxy-2-naphthoate polyprenyltransferase: menA (AT01_2379).
9) Demethylmenaquinol => Menaquinol. Demethylmenaquinol + S-Adenosyl-L-methionine <=> Menaquinol + S-Adenosyl-L-homocysteine (R09736, EC 2.1.1.163). Catalysed by demethylmenaquinone methyltransferase / 2-methoxy-6-polyprenyl-1,4-benzoquinol methylase: ubiE (AT01_2214).

Ubiquinone biosynthesis, prokaryotes, chorismate (+ polyprenyl-PP) => ubiquinol (module M00117, complete in this genome)
1) Chorismate <=> 4-Hydroxybenzoate. 4-Hydroxybenzoate + Pyruvate <=> Chorismate (R01302, EC 4.1.3.40). Catalysed by chorismate lyase: AT01_2137.
2) 4-Hydroxybenzoate + all-trans-Polyprenyl diphosphate => 4-Hydroxy-3-polyprenylbenzoate. all-trans-Polyprenyl diphosphate + 4-Hydroxybenzoate <=> 4-Hydroxy-3-polyprenylbenzoate + Diphosphate (R05000, EC 2.5.1.39). Catalysed by 4-hydroxybenzoate polyprenyltransferase: ubiA (AT01_2136).
3) 4-Hydroxy-3-polyprenylbenzoate => 2-Polyprenylphenol. 2-Polyprenylphenol + CO2 <=> 4-Hydroxy-3-polyprenylbenzoate (R04985, EC 4.1.1.98). Catalysed by 4-hydroxy-3-polyprenylbenzoate decarboxylase: AT01_2205; flavin prenyltransferase: AT01_1208.
4) 2-Polyprenylphenol => 2-Polyprenyl-6-hydroxyphenol. 2-Polyprenylphenol + NADPH + H+ + Oxygen <=> 2-Polyprenyl-6-hydroxyphenol + NADP+ + H2O (R08768, EC 1.14.13.240). Catalysed by 2-polyprenylphenol 6-hydroxylase: AT01_1720.
5) 2-Polyprenyl-6-hydroxyphenol => 2-Polyprenyl-6-methoxyphenol. 2-Polyprenyl-6-hydroxyphenol + S-Adenosyl-L-methionine <=> 2-Polyprenyl-6-methoxyphenol + S-Adenosyl-L-homocysteine (R08769, EC 2.1.1.222). Catalysed by 2-polyprenyl-6-hydroxyphenyl methylase / 3-demethylubiquinone-9 3-methyltransferase: ubiG (AT01_1145).
6) 2-Polyprenyl-6-methoxyphenol => 2-Methoxy-6-all-trans-polyprenyl-1,4-benzoquinol. 2-Polyprenyl-6-methoxyphenol + Oxygen <=> 2-Methoxy-6-all-trans-polyprenyl-1,4-benzoquinol + H2O (R12658, EC 1.14.13.-). Catalysed by 2-octaprenyl-6-methoxyphenol hydroxylase: ubiH (AT01_1721).
7) 2-Methoxy-6-all-trans-polyprenyl-1,4-benzoquinol => 5-Methoxy-2-methyl-3-(all-trans-polyprenyl)benzene-1,4-diol. S-Adenosyl-L-methionine + 2-Methoxy-6-all-trans-polyprenyl-1,4-benzoquinol <=> S-Adenosyl-L-homocysteine + 5-Methoxy-2-methyl-3-(all-trans-polyprenyl)benzene-1,4-diol (R09737, EC 2.1.1.201). Catalysed by demethylmenaquinone methyltransferase / 2-methoxy-6-polyprenyl-1,4-benzoquinol methylase: ubiE.
8) 5-Methoxy-2-methyl-3-(all-trans-polyprenyl)benzene-1,4-diol => 3-Demethylubiquinol. 5-Methoxy-2-methyl-3-(all-trans-polyprenyl)benzene-1,4-diol + Reduced acceptor + Oxygen <=> 3-Demethylubiquinol + Acceptor + H2O (R12067, EC 1.14.99.60). Catalysed by 3-demethoxyubiquinol 3-hydroxylase: AT01_3755.
9) 3-Demethylubiquinol => Ubiquinol. S-Adenosyl-L-methionine + 3-Demethylubiquinol <=> S-Adenosyl-L-homocysteine + Ubiquinol (R12657, EC 2.1.1.64). Catalysed by 2-polyprenyl-6-hydroxyphenyl methylase / 3-demethylubiquinone-9 3-methyltransferase: ubiG.

Further reactions
- Phylloquinone => Phylloquinol. Phylloquinone + NADH + H+ <=> Phylloquinol + NAD+ (R03816, EC 1.6.5.2). Catalysed by NAD(P)H dehydrogenase (quinone): wrbA (AT01_128); NAD(P)H dehydrogenase (quinone): AT01_837.
- Links 2-Polyprenyl-3-methyl-6-methoxy-1,4-benzoquinone and 2-Polyprenyl-3-methyl-5-hydroxy-6-methoxy-1,4-benzoquinone. 2-Polyprenyl-3-methyl-6-methoxy-1,4-benzoquinone + Reduced acceptor + Oxygen <=> 2-Polyprenyl-3-methyl-5-hydroxy-6-methoxy-1,4-benzoquinone + Acceptor + H2O (R08775, EC 1.14.13.-). Catalysed by 3-demethoxyubiquinol 3-hydroxylase: AT01_3755.
- Menaquinone => Menaquinol. Menaquinone + H+ + NADH <=> Menaquinol + NAD+ (R02964, EC 1.6.5.2). Catalysed by NAD(P)H dehydrogenase (quinone): wrbA; NAD(P)H dehydrogenase (quinone): AT01_837.
- 2-Polyprenyl-6-methoxyphenol + Oxygen <=> 2-Polyprenyl-6-methoxy-1,4-benzoquinone + H2O (R08773, EC 1.14.13.-). Catalysed by 2-octaprenyl-6-methoxyphenol hydroxylase: ubiH.
- 2-Polyprenyl-6-methoxy-1,4-benzoquinone + S-Adenosyl-L-methionine <=> 2-Polyprenyl-3-methyl-6-methoxy-1,4-benzoquinone + S-Adenosyl-L-homocysteine (R08774). Catalysed by demethylmenaquinone methyltransferase / 2-methoxy-6-polyprenyl-1,4-benzoquinol methylase: ubiE.

Compounds on the reference map, across all species
L-Tyrosine; 4-Hydroxybenzoate; p-Coumaroyl-CoA; Chorismate; Geranyl diphosphate; Geranylgeranyl diphosphate; Ubiquinol; trans-Cinnamate; Homogentisate; 4-Coumarate; Menaquinone; Isochorismate; 3-(4-Hydroxyphenyl)pyruvate; Phylloquinone; alpha-Tocopherol; gamma-Tocopherol; 2-Succinylbenzoate; 4-Hydroxybenzoyl-CoA; 2-Succinylbenzoyl-CoA; Phylloquinol; 1,4-Dihydroxy-2-naphthoate; (R)-3-(4-Hydroxyphenyl)lactate; 4-(beta-D-Glucosyloxy)benzoate; all-trans-Nonaprenyl diphosphate; Phytyl diphosphate; 2-Polyprenylphenol; (1R,6R)-6-Hydroxy-2-succinylcyclohexa-2,4-diene-1-carboxylate; Menaquinol; all-trans-Polyprenyl diphosphate; 4-Hydroxy-3-polyprenylbenzoate; Vitamin K1 epoxide; Spirodilactone; Geranylhydroquinone; 2-Phytyl-1,4-naphthoquinone; delta-Tocopherol; beta-Tocopherol; alpha-Tocotrienol; beta-Tocotrienol; gamma-Tocotrienol; delta-Tocotrienol; 1,4-Dihydroxy-2-naphthoyl-CoA; 2-Methyl-6-phytylquinol; 2,3-Dimethyl-5-phytylquinol; 2-Succinyl-5-enolpyruvyl-6-hydroxy-3-cyclohexene-1-carboxylate; Plastoquinol-9; Futalosine; Dehypoxanthine futalosine; Cyclic dehypoxanthine futalosine; 1,4-Dihydroxy-6-naphthoate; Shikonin; 2-Polyprenyl-6-hydroxyphenol; 2-Polyprenyl-6-methoxyphenol; 3,4-Dihydroxy-5-polyprenylbenzoate; 3-Methoxy-4-hydroxy-5-polyprenylbenzoate; 2-Methyl-6-solanyl-1,4-benzoquinol; Geranyl-hydroxybenzoate; 3''-Hydroxy-geranylhydroquinone; Deoxyshikonin; Dihydroechinofuran; Dihydroshikonofuran; Demethylmenaquinol; 2-Methoxy-6-all-trans-polyprenyl-1,4-benzoquinol; 5-Methoxy-2-methyl-3-(all-trans-polyprenyl)benzene-1,4-diol; 2,3-Epoxymenaquinone; 6-Geranylgeranyl-2-methylbenzene-1,4-diol; 6-Geranylgeranyl-2,3-dimethylbenzene-1,4-diol; 3-[(1-Carboxyvinyl)oxy]benzoate; 6-Amino-6-deoxyfutalosine; Demethylphylloquinol; 3-Demethylubiquinol; 2-Carboxy-1,4-naphthoquinone

Modules complete in this genome
- Menaquinone biosynthesis, chorismate (+ polyprenyl-PP) => menaquinol (M00116)
- Ubiquinone biosynthesis, prokaryotes, chorismate (+ polyprenyl-PP) => ubiquinol (M00117)
- Ubiquinone biosynthesis, O2-independent, prokaryotes, chorismate (+ polyprenyl-PP) => ubiquinol (M00989)

Related pathways
- Oxidative phosphorylation; Phenylalanine, tyrosine and tryptophan biosynthesis; Terpenoid backbone biosynthesis
